Tetrahydrofolate interconversion in Schistosoma japonicum

Class: One-carbon metabolism. Proteins placed by automatic annotation (unreviewed entries).

Member: glycine hydroxymethyltransferase (EC 2.1.2.1). Genes: shmt1-prov (C1LFZ6), EWB00_005013 (A0A4Z2D306)
  (6R)-5,10-methylene-5,6,7,8-tetrahydrofolate + glycine + H2O = (6S)-5,6,7,8-tetrahydrofolate + L-serine [RHEA:15481]
Other members. Genes: Q5C0V4, Q5C258, EWB00_005013 (A0A4Z2D3Y0), EWB00_001282 (A0A4Z2DG19)
